AGORA2 Lactobacillus intestinalis ERR2221123: Arginine and proline metabolism
Organism: Lactobacillus intestinalis ERR2221123
8 reactions and 6 genes.
Reactions are grouped by the subsystem they have in other AGORA2 strains.

1. 5-deoxyadenosine nuclosidase
   5-Deoxyadenosine + H2O -> 5-deoxyribose + Adenine  (cytoplasm)

2. L-Erythro-4-Hydroxyglutamate:2-Oxoglutarate Aminotransferase, EC 2.6.1.1
   2-Oxoglutarate + erythro-4-hydroxy-L-glutamate(1-) -> 4-hydroxy-2-oxoglutarate(2-) + L-glutamate  (cytoplasm)
   Genes: ERR2221123.contigs.RAST.CDS.532
   MetaNetX MNXR33771

3. 2-dehydro-3-deoxy-phosphogluconate aldolase, EC 4.1.2.14
   4-hydroxy-2-oxoglutarate(2-) <-> glyoxylate + Pyruvate  (cytoplasm)
   Genes: ERR2221123.contigs.RAST.CDS.219 and ERR2221123.contigs.RAST.CDS.219
   MetaNetX MNXR1487

4. methylthioadenosine nucleosidase, EC 3.2.2.16
   5-Methylthioadenosine + H2O -> 5-Methylthio-D-ribose + Adenine  (cytoplasm)
   Genes: ERR2221123.contigs.RAST.CDS.1897 and ERR2221123.contigs.RAST.CDS.1897
   MetaNetX MNXR3638

5. 5-methylthioribose kinase, EC 2.7.1.100
   5-Methylthio-D-ribose + ATP -> 5-Methylthio-5-deoxy-D-ribose 1-phosphate + ADP + H+  (cytoplasm)
   Genes: ERR2221123.contigs.RAST.CDS.229
   MetaNetX MNXR3651

6. 5-Methylthioribose-1-Phosphate Isomerase, EC 5.3.1.23
   5-Methylthio-5-deoxy-D-ribose 1-phosphate <-> 5-Methylthio-5-deoxy-D-ribulose 1-phosphate  (cytoplasm)
   Genes: ERR2221123.contigs.RAST.CDS.230
   Rhea 19992; KEGG R04420; MetaNetX MNXR101759

7. L-ProlineNADP+ 5-oxidoreductase, EC 1.5.1.2
   NADP+ + L-proline <-> 1-Pyrroline-5-carboxylate + 2 H+ + NADPH  (cytoplasm)
   Genes: ERR2221123.contigs.RAST.CDS.1578
   MetaNetX MNXR7299

8. L-ProlineNAD+ 5-Oxidoreductase, EC 1.5.1.2, 1.5.99.8
   NAD+ + L-proline -> 1-Pyrroline-5-carboxylate + 2 H+ + NADH  (cytoplasm)
   Genes: ERR2221123.contigs.RAST.CDS.1578
   Rhea 14108; KEGG R01248; MetaNetX MNXR102303